Pathway: Exopolysaccharide biosynthesis - Spirosoma pollinicola
KEGG pathway spir00543
Organism: Spirosoma pollinicola (Prokaryotes > Bacteria > Bacteroidota > Spirosoma)
The steps and any description are KEGG's general ones. This genome's genes are matched to them by orthology.
Class: Metabolism > Glycan biosynthesis and metabolism

Genes
- CWM47_33970: hypothetical protein [K03208]
- CWM47_20315: colanic acid biosynthesis acetyltransferase WcaF [K03818; EC 2.3.1.-]
- CWM47_34030: putative colanic acid biosynthesis acetyltransferase [K03818; EC 2.3.1.-]
- CWM47_37095: serine acetyltransferase [K03819; EC 2.3.1.-]
- CWM47_20325: undecaprenyl/decaprenyl-phosphate alpha-N-acetylglucosaminyl 1-phosphate transferase [K02851; EC 2.7.8.33, 2.7.8.35]
- CWM47_02510: membrane-bound O-acyltransferase family protein [K19294]
- CWM47_10805: membrane-bound O-acyltransferase family protein [K19294]
- CWM47_25635: MBOAT family protein [K19294]
- CWM47_03990: serine acetyltransferase [K00640; EC 2.3.1.30]
- CWM47_13725: hypothetical protein [K16568]
